Lysine biosynthesis in Methanocella paludicola (strain DSM 17711 / JCM 13418 / NBRC 101707 / SANAE)
Subsystem of Path2Models BMID000000141079, a genome-scale metabolic model of Methanocella paludicola (strain DSM 17711 / JCM 13418 / NBRC 101707 / SANAE). It holds 17 reactions and 23 genes.
The model assigns no subsystems; reactions are grouped by the KEGG pathway of their KEGG reaction, so a group may be only a fragment of its pathway. Arrows are two-way because the pipeline did not curate directions.

1. ATP:L-aspartate 4-phosphotransferase (MNXR861_i), EC 2.7.2.4
   ATP + L-aspartate(1-) ⇌ 4-phosphonato-L-aspartic acid(2-) + ADP  (intracellular)
   Genes: MCP_RS12720 [MCP_2513] or MetaCyc_GI7G_2567_MONOMER or MetaCyc_GI7G_2723_MONOMER

2. L-Aspartate-4-semialdehyde:NADP+ oxidoreductase (phosphorylating) (MNXR832_i), EC 1.2.1.11
   H(+) + 4-phosphonato-L-aspartic acid(2-) + NADPH ⇌ L-aspartate 4-semialdehyde + NADP(+) + phosphate  (intracellular)
   Genes: asd [MCP_0223] or MetaCyc_GI7G_233_MONOMER

3. L-Homoserine:NAD+ oxidoreductase (MNXR3044_i), EC 1.1.1.3
   H(+) + NADH(2-) + L-aspartate 4-semialdehyde ⇌ L-homoserine zwitterion + NAD(+)  (intracellular)
   Genes: MCP_RS08660 [MCP_1713]

4. L-homoserine:NADP+ oxidoreductase (MNXR3045_i), EC 1.1.1.3
   H(+) + L-aspartate 4-semialdehyde + NADPH ⇌ L-homoserine zwitterion + NADP(+)  (intracellular)
   Genes: MCP_RS08660 [MCP_1713] or MetaCyc_GI7G_1750_MONOMER

5. 2,3,4,5-Tetrahydrodipicolinate:NADP+ oxidoreductase (MNXR1556_i), EC 1.3.1.26
   H(+) + NADPH + (S)-2,3-dihydrodipicolinate ⇌ (S)-2,3,4,5-tetrahydrodipicolinate(2-) + NADP(+)  (intracellular)
   Genes: dapB [MCP_0225]

6. LL-2,6-diaminoheptanedioate:2-oxoglutarate aminotransferase (MNXR33992_i), EC 2.6.1.83
   H(+) + H2O + (S)-2,3,4,5-tetrahydrodipicolinate(2-) + L-glutamate ⇌ 2-oxoglutarate + (2S,6S)-2,6-diaminopimelic acid dizwitterion  (intracellular)
   Genes: MCP_RS04415 [MCP_0860]

7. LL-2,6-Diaminoheptanedioate 2-epimerase (MNXR1432_i), EC 5.1.1.7
   (2S,6S)-2,6-diaminopimelic acid dizwitterion ⇌ meso-2,6-diaminopimelic acid dizwitterion  (intracellular)
   Genes: dapF [MCP_0858] or MetaCyc_GI7G_877_MONOMER

8. meso-2,6-diaminoheptanedioate carboxy-lyase (L-lysine-forming) (MNXR1430_i), EC 4.1.1.20
   H(+) + meso-2,6-diaminopimelic acid dizwitterion ⇌ CO(2) + L-lysinium(1+)  (intracellular)
   Genes: lysA [MCP_0859] or MetaCyc_GI7G_878_MONOMER

9. (1R,2S)-1-hydroxybutane-1,2,4-tricarboxylate:NAD+ oxidoreductase (decarboxylating) (MNXR8389_i), EC 1.1.1.286, 1.1.1.87
   NAD(+) + (1R,2S)-homoisocitrate ⇌ NADH(2-) + CO(2) + 2-oxoadipate(2-)  (intracellular)
   Genes: MCP_RS09925 [MCP_1963]

10. L-2-aminoadipate:2-oxoglutarate aminotransferase (MNXR30562_i), EC 2.6.1.39
   2-oxoglutarate + L-2-aminoadipate ⇌ 2-oxoadipate(2-) + L-glutamate  (intracellular)
   Genes: MCP_RS10925 [MCP_2159]

11. N-Succinyl-L-2,6-diaminoheptanedioate:2-oxoglutarate amino-transferase (MNXR32377_i), EC 2.6.1.17
   L-2-succinylamino-6-oxoheptanedioate(3-) + L-glutamate ⇌ N-(3-carboxylatopropionyl)-LL-2,6-diaminopimelate(2-) + 2-oxoglutarate  (intracellular)
   Genes: MCP_RS02105 [MCP_0412]

12. acetyl-CoA:2-oxoglutarate C-acetyltransferase (thioester-hydrolysing, carboxymethyl forming) (MNXR2925_i), EC 2.3.3.14, 4.1.3.21
   H2O + 2-oxoglutarate + acetyl-CoA(4-) ⇌ H(+) + (2R)-homocitrate + CoA  (intracellular)
   Genes: MCP_RS09910 [MCP_1960] or MetaCyc_GI7G_2001_MONOMER

13. 2-Hydroxybutane-1,2,4-tricarboxylate hydro-lyase (MNXR3441_i), EC 4.2.1.114, 4.2.1.36, 4.2.1.79
   H2O + but-1-ene-1,2,4-tricarboxylate ⇌ (2R)-homocitrate  (intracellular)
   Genes: MCP_RS09915 [MCP_1961]

14. 2,3,4,5-Tetrahydrodipicolinate:NAD+ oxidoreductase (MNXR15595_i), EC 1.3.1.26
   H(+) + NADH(2-) + (S)-2,3-dihydrodipicolinate ⇌ (S)-2,3,4,5-tetrahydrodipicolinate(2-) + NAD(+)  (intracellular)
   Genes: dapB [MCP_0225]

15. R04336 (MNXR15641_i), EC 3.5.99.-
   H(+) + H2O + (S)-2,3,4,5-tetrahydrodipicolinate(2-) ⇌ (S)-2-amino-6-oxopimelate  (intracellular)

16. L-aspartate-4-semialdehyde hydro-lyase [adding pyruvate and cyclizing; (2S,4S)-4-hydroxy-2,3,4,5-tetrahydrodipicolinate-forming] (MNXR61396_i), EC 4.3.3.-, 4.3.3.7
   pyruvate + L-aspartate 4-semialdehyde ⇌ H(+) + H2O + (4S)-4-hydroxy-2,3,4,5-tetrahydro-(2S)-dipicolinate  (intracellular)
   Genes: dapA [MCP_0226] or MCP_RS03360 [MCP_0659] or MetaCyc_GI7G_236_MONOMER or MetaCyc_GI7G_675_MONOMER

17. Homoisocitrate hydro-lyase (MNXR2911_i), EC 4.2.1.114, 4.2.1.36
   H2O + but-1-ene-1,2,4-tricarboxylate ⇌ (1R,2S)-homoisocitrate  (intracellular)
   Genes: MCP_RS09915 [MCP_1961]

Genes: MCP_RS12720, MetaCyc_GI7G_2567_MONOMER, MetaCyc_GI7G_2723_MONOMER, asd, MetaCyc_GI7G_233_MONOMER, MCP_RS08660, MetaCyc_GI7G_1750_MONOMER, MCP_RS04415, dapA, MCP_RS03360, MetaCyc_GI7G_236_MONOMER, MetaCyc_GI7G_675_MONOMER, dapB, MCP_RS02105, dapF, MetaCyc_GI7G_877_MONOMER, lysA, MetaCyc_GI7G_878_MONOMER, MCP_RS10925, MCP_RS09925, MCP_RS09915, MCP_RS09910, MetaCyc_GI7G_2001_MONOMER